Glycosaminoglycan degradation - Salvia miltiorrhiza (redroot sage)
KEGG pathway smil00531
Organism: Salvia miltiorrhiza (redroot sage) (Eukaryotes > Plants > Eudicots > Mint family)
Genes are placed on KEGG's reference pathway by orthology. The organism may not use every step.
Only part of this genome's gene assignments is listed here.
Class: Metabolism > Glycan biosynthesis and metabolism

## Keratan sulfate degradation (module M00079, partly present)
Step 1: Keratan sulfate => (Gal)2 (GlcNAc)2 (S)3. Reaction R07805.
Step 2: (Gal)2 (GlcNAc)2 (S)3 => (Gal)2 (GlcNAc)2 (S)2. Reaction R07806.
Step 3: (Gal)2 (GlcNAc)2 (S)2 => (Gal)1 (GlcNAc)2 (S)2. G01977 + H2O <=> G13073 + D-Galactose (R07807, EC 3.2.1.23). Catalysed by beta-galactosidase: 130991399.
Step 4: (Gal)1 (GlcNAc)2 (S)2 => (Gal)1 (GlcNAc)2 (S)1. Reaction R07808.
Step 5: (Gal)1 (GlcNAc)2 (S)1 => (Gal)1 (GlcNAc)1 (S)1. G13074 + H2O <=> G01391 + N-Acetyl-D-glucosamine (R07809, EC 3.2.1.52). Catalysed by hexosaminidase: 131015915, 131015928, 131022174.
  Alternative to steps 4-5: (Gal)1 (GlcNAc)2 (S)2 => (Gal)1 (GlcNAc)1 (S)1. G13073 + H2O <=> G01391 + N-Acetyl-D-glucosamine 6-sulfate (R07810, EC 3.2.1.52). Catalysed by hexosaminidase: 131015915, 131015928, 131022174.

## Further reactions
  Heparan sulfate <=> (GlcA)2 (GlcN)1 (GlcNAc)1 (LIdoA)1 (S)4. Heparan sulfate + H2O <=> Heparan sulfate + G13034 (R07811, EC 3.2.1.166). Catalysed by heparanase: 130988186, 131015568.
